Clusters of the STRING functional association network
Organism: Puccinia graminis f. sp. tritici CRL 75-36-700-3
Each line gives the genes, then the name.

PGTG_06322, PGTG_08200, PGTG_10553, PGTG_16645, PGTG_17127 -> YKT6, SNARE motif, and Helical region found in SNAREs
PGTG_03423, PGTG_04325, PGTG_05790, PGTG_14448, PGTG_17369 -> SNARE interactions in vesicular transport
PGTG_10780, PGTG_10782, PGTG_10893, PGTG_12935, PGTG_13446, PGTG_20079 -> Disinhibition of SNARE formation, and RHOQ GTPase cycle
PGTG_03619, PGTG_03813, PGTG_05659, PGTG_06476, PGTG_10612, PGTG_16565 -> Mixed, incl. Dsl1/NZR complex, and Regulated-SNARE-like domain
PGTG_00783, PGTG_00886, PGTG_01067, PGTG_06731, PGTG_07377, PGTG_09981, PGTG_09195, PGTG_09642, PGTG_09723, PGTG_11919, PGTG_19119, PGTG_19666, PGTG_19806, PGTG_21581 -> GARP complex, and Golgi transport complex
PGTG_00886, PGTG_07377, PGTG_09981, PGTG_09642, PGTG_19119 -> Golgi transport complex
PGTG_01067, PGTG_09195, PGTG_09723, PGTG_11919, PGTG_19666, PGTG_19806 -> GARP complex
PGTG_00087, PGTG_00340, PGTG_01420, PGTG_01365, PGTG_02131, PGTG_02150, PGTG_02394, PGTG_02416, PGTG_02426, PGTG_03129, PGTG_03640, PGTG_03646, PGTG_04018, PGTG_04454, PGTG_04458, PGTG_04479, PGTG_07194, PGTG_07065, PGTG_07816, PGTG_07869, PGTG_08243, PGTG_07439, PGTG_09922, PGTG_09473, PGTG_10747, PGTG_10907, PGTG_11514, PGTG_11784, PGTG_11998, PGTG_12132, PGTG_13314, PGTG_14116, PGTG_14761, PGTG_14839, PGTG_14939, PGTG_15067, PGTG_14995, PGTG_15503, PGTG_17540, PGTG_19955, PGTG_20717, PGTG_22368, PGTG_22713 -> Coated vesicle, and Sec7 domain
PGTG_00087, PGTG_00340, PGTG_02131, PGTG_02426, PGTG_03129, PGTG_03640, PGTG_03646, PGTG_04454, PGTG_04458, PGTG_07065, PGTG_07439, PGTG_09922, PGTG_10747, PGTG_11514, PGTG_11784, PGTG_11998, PGTG_13314, PGTG_14116, PGTG_14939, PGTG_15067, PGTG_15503, PGTG_17540, PGTG_20717, PGTG_22713 -> Mixed, incl. COPI-coated vesicle, and GOLD domain
PGTG_00087, PGTG_00340, PGTG_02131, PGTG_02426, PGTG_03640, PGTG_03646, PGTG_04454, PGTG_04458, PGTG_07065, PGTG_09922, PGTG_10747, PGTG_11514, PGTG_11998, PGTG_14116, PGTG_14939, PGTG_15067, PGTG_15503, PGTG_20717 -> COPI vesicle coat, and GOLD domain
PGTG_00087, PGTG_00340, PGTG_03640, PGTG_03646, PGTG_04454, PGTG_04458, PGTG_09922, PGTG_10747, PGTG_11998, PGTG_14939, PGTG_15067, PGTG_15503, PGTG_20717 -> COPI vesicle coat, and Sec7 domain
PGTG_02269, PGTG_03454, PGTG_04184, PGTG_07078, PGTG_10601, PGTG_12128, PGTG_14339, PGTG_15416, PGTG_15974, PGTG_18718, PGTG_21123 -> Organellar small ribosomal subunit
PGTG_03640, PGTG_03646, PGTG_09922, PGTG_10747, PGTG_14939, PGTG_15067 -> COPI vesicle coat
PGTG_03454, PGTG_10601, PGTG_14339, PGTG_15416, PGTG_18718, PGTG_21123 -> Organellar small ribosomal subunit
PGTG_02131, PGTG_02426, PGTG_07065, PGTG_11514, PGTG_14116 -> GOLD domain
PGTG_01420, PGTG_01365, PGTG_02150, PGTG_02416, PGTG_04479, PGTG_07194, PGTG_07816, PGTG_07869, PGTG_08243, PGTG_10907, PGTG_12132, PGTG_14761, PGTG_14839, PGTG_14995, PGTG_22368 -> COPII vesicle coat, and Mannose binding
PGTG_01420, PGTG_01365, PGTG_02150, PGTG_04479, PGTG_07194, PGTG_07869, PGTG_08243, PGTG_14839, PGTG_14995, PGTG_22368 -> COPII vesicle coat, and Vesicle coating
PGTG_01365, PGTG_02150, PGTG_07869, PGTG_14995, PGTG_22368 -> COPII vesicle coat
PGTG_03205, PGTG_04397, PGTG_05246, PGTG_06787, PGTG_09045, PGTG_09510, PGTG_10590, PGTG_10180, PGTG_12315, PGTG_12949, PGTG_15324, PGTG_16898, PGTG_16903, PGTG_17558, PGTG_22563, PGTG_22656 -> TRAPP complex, and Golgi Cisternae Pericentriolar Stack Reorganization
PGTG_03205, PGTG_04397, PGTG_06787, PGTG_09045, PGTG_09510, PGTG_10180, PGTG_12949, PGTG_15324, PGTG_16898, PGTG_16903, PGTG_22563 -> TRAPP complex
PGTG_09045, PGTG_09510, PGTG_10180, PGTG_12949, PGTG_15324, PGTG_16903 -> TRAPPIII protein complex
PGTG_00217, PGTG_01415, PGTG_01812, PGTG_00987, PGTG_02139, PGTG_03121, PGTG_03565, PGTG_03948, PGTG_03972, PGTG_04888, PGTG_04787, PGTG_05518, PGTG_06044, PGTG_05920, PGTG_05947, PGTG_05399, PGTG_06820, PGTG_07854, PGTG_07862, PGTG_07905, PGTG_08299, PGTG_08843, PGTG_10002, PGTG_09844, PGTG_09924, PGTG_09389, PGTG_10640, PGTG_10066, PGTG_10400, PGTG_11356, PGTG_11776, PGTG_11664, PGTG_13771, PGTG_14284, PGTG_14812, PGTG_14889, PGTG_15043, PGTG_15757, PGTG_16266, PGTG_16595, PGTG_16760, PGTG_16791, PGTG_17544, PGTG_17890, PGTG_18502, PGTG_20430, PGTG_20561, PGTG_20997, PGTG_20998 -> RAB geranylgeranylation, and Vesicle tethering complex
PGTG_00217, PGTG_03121, PGTG_03565, PGTG_03948, PGTG_03972, PGTG_05518, PGTG_06044, PGTG_05399, PGTG_07854, PGTG_07862, PGTG_07905, PGTG_08299, PGTG_08843, PGTG_10002, PGTG_09844, PGTG_09924, PGTG_09389, PGTG_10400, PGTG_11776, PGTG_11664, PGTG_13771, PGTG_15043, PGTG_15757, PGTG_16266, PGTG_16595, PGTG_16791, PGTG_17544, PGTG_18502, PGTG_20430, PGTG_20561, PGTG_20997, PGTG_20998 -> Mixed, incl. RAB geranylgeranylation, and HOPS complex
PGTG_00217, PGTG_03121, PGTG_03948, PGTG_03972, PGTG_05518, PGTG_06044, PGTG_07854, PGTG_10002, PGTG_09924, PGTG_11664, PGTG_13771, PGTG_15043, PGTG_16595, PGTG_17544, PGTG_20430, PGTG_20561, PGTG_20997, PGTG_20998 -> HOPS complex, and Mon1-Ccz1 complex
PGTG_00217, PGTG_05518, PGTG_06044, PGTG_07854, PGTG_09924, PGTG_13771, PGTG_15043, PGTG_16595, PGTG_17544, PGTG_20430, PGTG_20561 -> HOPS complex, and Endosomal vesicle fusion
PGTG_06044, PGTG_07854, PGTG_09924, PGTG_13771, PGTG_15043 -> HOPS complex
PGTG_03565, PGTG_05399, PGTG_07862, PGTG_07905, PGTG_08299, PGTG_08843, PGTG_09844, PGTG_09389, PGTG_10400, PGTG_11776, PGTG_15757, PGTG_16266, PGTG_18502 -> RAB geranylgeranylation, and GDP dissociation inhibitor
PGTG_03565, PGTG_05399, PGTG_07862, PGTG_08843, PGTG_09844, PGTG_15757 -> GDP dissociation inhibitor, and Rab subfamily of small GTPases
PGTG_01415, PGTG_01812, PGTG_00987, PGTG_02139, PGTG_04888, PGTG_04787, PGTG_05920, PGTG_05947, PGTG_06820, PGTG_10640, PGTG_10066, PGTG_11356, PGTG_14284, PGTG_14812, PGTG_14889, PGTG_16760, PGTG_17890 -> Exocyst, and RAB geranylgeranylation
PGTG_01415, PGTG_00987, PGTG_04888, PGTG_04787, PGTG_05947, PGTG_10066, PGTG_11356, PGTG_14284, PGTG_14812, PGTG_14889, PGTG_16760, PGTG_17890 -> Exocyst
PGTG_05947, PGTG_10066, PGTG_14284, PGTG_14812, PGTG_14889, PGTG_16760 -> Exocyst
PGTG_01597, PGTG_02902, PGTG_02246, PGTG_03287, PGTG_03779, PGTG_04208, PGTG_04674, PGTG_05123, PGTG_05124, PGTG_06403, PGTG_07303, PGTG_07421, PGTG_06982, PGTG_07442, PGTG_07718, PGTG_08379, PGTG_08828, PGTG_08595, PGTG_09350, PGTG_10680, PGTG_10127, PGTG_10296, PGTG_11363, PGTG_11860, PGTG_12043, PGTG_12393, PGTG_12410, PGTG_13229, PGTG_13764, PGTG_15123, PGTG_15878, PGTG_16907, PGTG_18762, PGTG_19370, PGTG_19178, PGTG_19939, PGTG_20327, PGTG_20752, PGTG_20749, PGTG_20894, PGTG_20974, PGTG_21026, PGTG_21590, PGTG_21554, PGTG_21794, PGTG_22312, PGTG_22322, PGTG_22323, PGTG_22701, PGTG_22677, PGTG_22669, PGTG_22817, PGTG_22818 -> Positive regulation of response to stimulus, and Kyakuja-Dileera-Zisupton transposase
PGTG_02902, PGTG_02246, PGTG_03287, PGTG_03779, PGTG_04208, PGTG_05124, PGTG_06403, PGTG_07303, PGTG_07421, PGTG_06982, PGTG_07442, PGTG_08379, PGTG_08828, PGTG_08595, PGTG_09350, PGTG_10680, PGTG_10127, PGTG_10296, PGTG_11860, PGTG_12043, PGTG_13764, PGTG_15123, PGTG_15878, PGTG_16907, PGTG_19370, PGTG_19939, PGTG_20327, PGTG_20749, PGTG_20894, PGTG_20974, PGTG_21590, PGTG_21554, PGTG_22312, PGTG_22323, PGTG_22701, PGTG_22677, PGTG_22669, PGTG_22817, PGTG_22818 -> Positive regulation of response to stimulus, and Kyakuja-Dileera-Zisupton transposase
PGTG_02246, PGTG_03287, PGTG_03779, PGTG_05124, PGTG_07421, PGTG_06982, PGTG_07442, PGTG_08379, PGTG_08828, PGTG_08595, PGTG_10680, PGTG_10127, PGTG_11860, PGTG_12043, PGTG_13764, PGTG_15123, PGTG_19370, PGTG_20327, PGTG_20749, PGTG_20894, PGTG_20974, PGTG_21590, PGTG_21554, PGTG_22312, PGTG_22701, PGTG_22677, PGTG_22817, PGTG_22818 -> Positive regulation of response to stimulus, and Kyakuja-Dileera-Zisupton transposase
PGTG_02246, PGTG_03287, PGTG_05124, PGTG_07421, PGTG_06982, PGTG_07442, PGTG_08379, PGTG_08595, PGTG_12043, PGTG_13764, PGTG_15123, PGTG_20327, PGTG_20749 -> Positive regulation of response to stimulus, and Kyakuja-Dileera-Zisupton transposase
PGTG_03287, PGTG_05124, PGTG_07421, PGTG_06982, PGTG_12043, PGTG_20327 -> Positive regulation of response to stimulus, and Kyakuja-Dileera-Zisupton transposase
PGTG_07442, PGTG_08379, PGTG_13764, PGTG_15123, PGTG_20749 -> Positive regulation of response to stimulus, and CxC1-like cysteine cluster associated with KDZ transposases
PGTG_03779, PGTG_10680, PGTG_10127, PGTG_11860, PGTG_19370, PGTG_20974, PGTG_21554, PGTG_22312, PGTG_22701, PGTG_22677, PGTG_22817, PGTG_22818 -> Mixed, incl. Positive regulation of response to stimulus, and Sulfur compound metabolic process
PGTG_11860, PGTG_19370, PGTG_20974, PGTG_22677, PGTG_22817, PGTG_22818 -> Positive regulation of response to stimulus, and Sulfur compound metabolic process
PGTG_02427, PGTG_03479, PGTG_04478, PGTG_14455, PGTG_14036, PGTG_14134, PGTG_15163, PGTG_15172, PGTG_15994, PGTG_17154, PGTG_17897, PGTG_19598, PGTG_21513 -> Organellar large ribosomal subunit, and Mitochondrial translational initiation
